Organism: Sphaeroforma arctica JP610. Proteins placed by automatic annotation (unreviewed entries).

Sub-pathway: malonyl-CoA from acetyl-CoA
Step 1 of 1: biotin carboxylase (EC 6.3.4.14); acetyl-CoA carboxylase (EC 6.4.1.2). Genes: SARC_03882 (A0A0L0G4R0)
  N(6)-biotinyl-L-lysyl-[protein] + hydrogencarbonate + ATP = N(6)-carboxybiotinyl-L-lysyl-[protein] + ADP + phosphate + H(+) [RHEA:13501]
  hydrogencarbonate + acetyl-CoA + ATP = malonyl-CoA + ADP + phosphate + H(+) [RHEA:11308]

Pathway: malonyl-CoA biosynthesis (lipid metabolism) in Sphaeroforma arctica JP610.
